Organism: Rattus norvegicus

Receptors in cell-cell communication lists:
1. Cd226: listed by ConnectomeDB2025; inferred from the human pair; PMID 15039383, 15607800, 30888046
2. Pvrig: listed by ConnectomeDB2025; inferred from the human pair; PMID 26755705, 30659054, 33147937
3. Tigit: listed by ConnectomeDB2025; inferred from the human pair; PMID 19815499, 28515320, 37542773

Ligand: Nectin2